A KEGG organism pathway
Organism: Steroidobacter denitrificans (Prokaryotes > Bacteria > other Gammaproteobacteria > Steroidobacter)
The steps and any description are KEGG's general ones. This genome's genes are matched to them by orthology.

## Reactions
  Succinate semialdehyde => Succinate. Succinate semialdehyde + NAD+ + H2O <=> Succinate + NADH + H+ (R00713, EC 1.2.1.16). Catalysed by succinate-semialdehyde dehydrogenase / glutarate-semialdehyde dehydrogenase: gabD (ACG33_11730).
  Succinate semialdehyde => Succinate. Succinate semialdehyde + NADP+ + H2O <=> Succinate + NADPH + H+ (R00714, EC 1.2.1.16, 1.2.1.79). Catalysed by succinate-semialdehyde dehydrogenase / glutarate-semialdehyde dehydrogenase: gabD.
  L-Glutamate <=> Ammonia + 2-Oxoglutarate. L-Glutamate + NAD+ + H2O <=> 2-Oxoglutarate + Ammonia + NADH + H+ (R00243, EC 1.4.1.2). Catalysed by glutamate dehydrogenase: ACG33_02450.
  L-Glutamate <=> Ammonia + 2-Oxoglutarate. L-Glutamate + NADP+ + H2O <=> 2-Oxoglutarate + Ammonia + NADPH + H+ (R00248, EC 1.4.1.13, 1.4.1.4). Catalysed by glutamate dehydrogenase (NADP+): ACG33_01995; glutamate synthase (NADPH) large chain: ACG33_00280; glutamate synthase (NADPH) small chain: ACG33_00275.
  L-Glutamine + 2-Oxoglutarate => L-Glutamate. 2 L-Glutamate + NADP+ <=> L-Glutamine + 2-Oxoglutarate + NADPH + H+ (R00114, EC 1.4.1.13). Catalysed by glutamate synthase (NADPH) large chain: ACG33_00280; glutamate synthase (NADPH) small chain: ACG33_00275.
  L-Glutamate => L-Glutamine. ATP + L-Glutamate + Ammonia <=> ADP + Orthophosphate + L-Glutamine (R00253, EC 6.3.1.2). Catalysed by glutamine synthetase: ACG33_02895, ACG33_15480.
  L-Glutamine => Ammonia + L-Glutamate. L-Glutamine + H2O <=> L-Glutamate + Ammonia (R00256, EC 6.3.5.5). Catalysed by carbamoyl-phosphate synthase large subunit: carB (ACG33_06825); carbamoyl-phosphate synthase small subunit: ACG33_06820.
  L-Glutamine => Carbamoyl phosphate. 2 ATP + L-Glutamine + HCO3- + H2O <=> 2 ADP + Orthophosphate + L-Glutamate + Carbamoyl phosphate (R00575, EC 6.3.5.5). Catalysed by carbamoyl-phosphate synthase large subunit: carB; carbamoyl-phosphate synthase small subunit: ACG33_06820.
  L-Glutamine => D-Glucosamine 6-phosphate. L-Glutamine + D-Fructose 6-phosphate <=> L-Glutamate + D-Glucosamine 6-phosphate (R00768, EC 2.6.1.16). Catalysed by glutamine---fructose-6-phosphate transaminase (isomerizing): ACG33_07365, ACG33_15195.
  L-Glutamine => 5-Phosphoribosylamine. 5-Phosphoribosylamine + Diphosphate + L-Glutamate <=> L-Glutamine + 5-Phospho-alpha-D-ribose 1-diphosphate + H2O (R01072, EC 2.4.2.14). Catalysed by amidophosphoribosyltransferase: ACG33_10345.
  (S)-1-Pyrroline-5-carboxylate <=> L-Glutamate. (S)-1-Pyrroline-5-carboxylate + NAD+ + 2 H2O <=> L-Glutamate + NADH + H+ (R00707, EC 1.2.1.88). Catalysed by RHH-type transcriptional regulator, proline utilization regulon repressor / proline dehydrogenase / delta 1-pyrroline-5-carboxylate dehydrogenase: ACG33_11170.
  (S)-1-Pyrroline-5-carboxylate <=> L-Glutamate. (S)-1-Pyrroline-5-carboxylate + NADP+ + 2 H2O <=> L-Glutamate + NADPH + H+ (R00708, EC 1.2.1.88). Catalysed by RHH-type transcriptional regulator, proline utilization regulon repressor / proline dehydrogenase / delta 1-pyrroline-5-carboxylate dehydrogenase: ACG33_11170.
  L-Alanine <=> Pyruvate. L-Alanine + 2-Oxoglutarate <=> Pyruvate + L-Glutamate (R00258, EC 2.6.1.2). Catalysed by alanine-synthesizing transaminase: ACG33_07675.
  L-Aspartate <=> Oxaloacetate. L-Aspartate + 2-Oxoglutarate <=> Oxaloacetate + L-Glutamate (R00355, EC 2.6.1.1). Catalysed by aspartate aminotransferase: ACG33_07200.
  L-Aspartate => Oxaloacetate. L-Aspartate + H2O + Oxygen <=> Oxaloacetate + Ammonia + Hydrogen peroxide (R00357, EC 1.4.3.16). Catalysed by L-aspartate oxidase: ACG33_10820.
  L-Asparagine => L-Aspartate. L-Asparagine + H2O <=> L-Aspartate + Ammonia (R00485, EC 3.5.1.1). Catalysed by L-asparaginase: ACG33_05520.
  L-Aspartate <=> L-Asparagine. ATP + L-Aspartate + L-Glutamine + H2O <=> AMP + Diphosphate + L-Asparagine + L-Glutamate (R00578, EC 6.3.5.4). Catalysed by asparagine synthase (glutamine-hydrolysing): ACG33_02845, ACG33_10140, ACG33_12305.
  L-Aspartate => N6-(1,2-Dicarboxyethyl)-AMP. GTP + IMP + L-Aspartate <=> GDP + Orthophosphate + N6-(1,2-Dicarboxyethyl)-AMP (R01135, EC 6.3.4.4). Catalysed by adenylosuccinate synthase: ACG33_04395.
  N6-(1,2-Dicarboxyethyl)-AMP => Fumarate. N6-(1,2-Dicarboxyethyl)-AMP <=> Fumarate + AMP (R01083, EC 4.3.2.2). Catalysed by adenylosuccinate lyase: ACG33_08195.
  L-Aspartate => N-Carbamoyl-L-aspartate. Carbamoyl phosphate + L-Aspartate <=> Orthophosphate + N-Carbamoyl-L-aspartate (R01397, EC 2.1.3.2). Catalysed by aspartate carbamoyltransferase catalytic subunit: ACG33_01425.
  L-Aspartate => N-(L-Arginino)succinate. ATP + L-Citrulline + L-Aspartate <=> AMP + Diphosphate + N-(L-Arginino)succinate (R01954, EC 6.3.4.5). Catalysed by argininosuccinate synthase: ACG33_14135.
  N-(L-Arginino)succinate => Fumarate. N-(L-Arginino)succinate <=> Fumarate + L-Arginine (R01086, EC 4.3.2.1). Catalysed by argininosuccinate lyase: ACG33_14165.

Name of this pathway: Alanine, aspartate and glutamate metabolism - Steroidobacter denitrificans
KEGG pathway sdf00250
Class: Metabolism > Amino acid metabolism
